glycolysis II (from fructose 6-phosphate)

Organism: Zea mays Ms71
Source: MaizeGDB_E2P2_Ms71 E2P2 pathway table (computationally predicted pathway/genome database)

Reactions in order:
1. β-D-fructofuranose 1,6-bisphosphate + H2O => β-D-fructofuranose 6-phosphate + phosphate (EC 3.1.3.11; F16BDEPHOS-RXN; location: periplasm (sensu Gram-negative Bacteria), cytosol)
   enzyme: fructose-bisphosphatase, encoded by Zm00035ab012440, Zm00035ab151240, Zm00035ab361820, Zm00035ab404260
   follows step 2
2. ATP + β-D-fructofuranose 6-phosphate => H+ + ADP + β-D-fructofuranose 1,6-bisphosphate (EC 2.7.1.11; 6PFRUCTPHOS-RXN)
   enzyme: 6-phosphofructokinase, encoded by Zm00035ab005440, Zm00035ab042360, Zm00035ab049980, Zm00035ab082460, Zm00035ab101870, Zm00035ab124680, Zm00035ab130510, Zm00035ab158860, Zm00035ab281130, Zm00035ab295280, Zm00035ab304780, Zm00035ab347480, Zm00035ab350630, Zm00035ab363480, Zm00035ab390930, Zm00035ab441540
3. β-D-fructofuranose 1,6-bisphosphate <=> glycerone phosphate + D-glyceraldehyde 3-phosphate (EC 4.1.2.13; F16ALDOLASE-RXN)
   enzyme: fructose-bisphosphate aldolase, encoded by Zm00035ab011000, Zm00035ab086540, Zm00035ab087930, Zm00035ab129780, Zm00035ab148550, Zm00035ab163850, Zm00035ab194900, Zm00035ab207340, Zm00035ab347980, Zm00035ab373070, Zm00035ab379030, Zm00035ab401030, Zm00035ab423290, Zm00035ab456120
4. glycerone phosphate <=> D-glyceraldehyde 3-phosphate (EC 5.3.1.1; TRIOSEPISOMERIZATION-RXN)
   enzyme: triose-phosphate isomerase, encoded by Zm00035ab018780, Zm00035ab089310, Zm00035ab106310, Zm00035ab108490, Zm00035ab127860, Zm00035ab132280, Zm00035ab313320, Zm00035ab332220, Zm00035ab332870, Zm00035ab349100, Zm00035ab359180, Zm00035ab381420
5. D-glyceraldehyde 3-phosphate + phosphate + NAD+ <=> H+ + 3-phospho-D-glyceroyl phosphate + NADH (EC 1.2.1.12; GAPOXNPHOSPHN-RXN)
   enzyme: glyceraldehyde-3-phosphate dehydrogenase (phosphorylating), encoded by Zm00035ab016410, Zm00035ab075280, Zm00035ab083200, Zm00035ab178740, Zm00035ab189560, Zm00035ab213990, Zm00035ab240870, Zm00035ab255190, Zm00035ab271810, Zm00035ab441020, Zm00035ab441120
   follows step 3
6. 3-phospho-D-glyceroyl phosphate + ADP <=> 3-phospho-D-glycerate + ATP (EC 2.7.2.3; PHOSGLYPHOS-RXN)
   enzyme: phosphoglycerate kinase, encoded by Zm00035ab048790, Zm00035ab066600, Zm00035ab155360, Zm00035ab240790, Zm00035ab302890, Zm00035ab366030
7. 3-phospho-D-glycerate <=> 2-phospho-D-glycerate (EC 5.4.2.11; RXN-15513)
   enzyme: phosphoglycerate mutase (2,3-diphosphoglycerate-dependent), encoded by Zm00035ab019590, Zm00035ab091260, Zm00035ab175790, Zm00035ab200660
8. 3-phospho-D-glycerate <=> 2-phospho-D-glycerate (EC 5.4.2.12; 3PGAREARR-RXN)
   enzyme: phosphoglycerate mutase (2,3-diphosphoglycerate-independent), encoded by Zm00035ab016400, Zm00035ab037460, Zm00035ab142200, Zm00035ab154430, Zm00035ab267150, Zm00035ab346040, Zm00035ab382610, Zm00035ab425910
   follows step 6
9. 2-phospho-D-glycerate <=> phosphoenolpyruvate + H2O (EC 4.2.1.11; 2PGADEHYDRAT-RXN)
   enzyme: phosphopyruvate hydratase, encoded by Zm00035ab000320, Zm00035ab012390, Zm00035ab027570, Zm00035ab070380, Zm00035ab101100, Zm00035ab280350, Zm00035ab289610, Zm00035ab323960, Zm00035ab388090, Zm00035ab391870, Zm00035ab412640
   follows step 7
10. H+ + phosphoenolpyruvate + ADP => pyruvate + ATP (EC 2.7.1.40; PEPDEPHOS-RXN)
   enzyme: pyruvate kinase, encoded by Zm00035ab024730, Zm00035ab053550, Zm00035ab062120, Zm00035ab067440, Zm00035ab132790, Zm00035ab162820, Zm00035ab173680, Zm00035ab203190, Zm00035ab312850, Zm00035ab405180, Zm00035ab421490, Zm00035ab450990
   follows step 11
11. H2O + pyruvate + ATP <=> 2 H+ + phosphate + phosphoenolpyruvate + AMP (EC 2.7.9.2; PEPSYNTH-RXN)
   no enzyme is linked to this step in the database

Genes (98): Zm00035ab012440, Zm00035ab151240, Zm00035ab361820, Zm00035ab404260, Zm00035ab005440, Zm00035ab042360, Zm00035ab049980, Zm00035ab082460, Zm00035ab101870, Zm00035ab124680, Zm00035ab130510, Zm00035ab158860, Zm00035ab281130, Zm00035ab295280, Zm00035ab304780, Zm00035ab347480, Zm00035ab350630, Zm00035ab363480, Zm00035ab390930, Zm00035ab441540, Zm00035ab011000, Zm00035ab086540, Zm00035ab087930, Zm00035ab129780, Zm00035ab148550, Zm00035ab163850, Zm00035ab194900, Zm00035ab207340, Zm00035ab347980, Zm00035ab373070, Zm00035ab379030, Zm00035ab401030, Zm00035ab423290, Zm00035ab456120, Zm00035ab018780, Zm00035ab089310, Zm00035ab106310, Zm00035ab108490, Zm00035ab127860, Zm00035ab132280, Zm00035ab313320, Zm00035ab332220, Zm00035ab332870, Zm00035ab349100, Zm00035ab359180, Zm00035ab381420, Zm00035ab016410, Zm00035ab075280, Zm00035ab083200, Zm00035ab178740, Zm00035ab189560, Zm00035ab213990, Zm00035ab240870, Zm00035ab255190, Zm00035ab271810, Zm00035ab441020, Zm00035ab441120, Zm00035ab048790, Zm00035ab066600, Zm00035ab155360, Zm00035ab240790, Zm00035ab302890, Zm00035ab366030, Zm00035ab019590, Zm00035ab091260, Zm00035ab175790, Zm00035ab200660, Zm00035ab016400, Zm00035ab037460, Zm00035ab142200, Zm00035ab154430, Zm00035ab267150, Zm00035ab346040, Zm00035ab382610, Zm00035ab425910, Zm00035ab000320, Zm00035ab012390, Zm00035ab027570, Zm00035ab070380, Zm00035ab101100, Zm00035ab280350, Zm00035ab289610, Zm00035ab323960, Zm00035ab388090, Zm00035ab391870, Zm00035ab412640, Zm00035ab024730, Zm00035ab053550, Zm00035ab062120, Zm00035ab067440, Zm00035ab132790, Zm00035ab162820, Zm00035ab173680, Zm00035ab203190, Zm00035ab312850, Zm00035ab405180, Zm00035ab421490, Zm00035ab450990

Identifier: PWY-5484
Pathway class: Glycolysis
Linked pathways: β-D-glucose 6-phosphate -> an [HPr protein]-Nπ-phospho-L-histidine [in] + D-glucopyranose [out] => D-glucopyranose 6-phosphate [in] + an [HPr]-L-histidine [in]; pyruvate -> pyruvate decarboxylation to acetyl CoA -> Amino Acid Biosynthesis; β-D-fructofuranose 6-phosphate -> D-allose degradation -> D-mannose degradation -> D-sorbitol degradation II
Evidence in the reference record: experimental

Summary (from the reference record of this pathway):
General Background Glycolysis, which was first studied as a pathway for the utilization of glucose, is one of the components of central metabolism, the other two being the pentose phosphate pathway and the TCA cycle. As such, its functioning is essential under all conditions of growth because it produces six (β-D-glucose-6-phosphate, D-fructose-6-phosphate, dihydroxyacetone phosphate, 3-phospho-D-glycerate, phosphoenolpyruvate, and pyruvate) of the 13 precursor metabolites that are the starting materials for the biosynthesis of building blocks for macromolecules and other needed small molecules. Glycolysis can be found, if at least in part, in all organisms. Glycolysis has evolved to fulfill two essential functions: i) it oxidizes hexoses to generate ATP, reductants and pyruvate, and ii) being an amphibolic pathway (pathway that involves both catabolism and anabolism), it can reversibly produce hexoses from various low-molecular weight molecules. Because various degradation pathways feed into glycolysis at many different points, glycolysis or portions of it run in the forward or reverse direction, depending on the carbon source being utilized, in order to satisfy the cell's need for precursor metabolites and energy. This switching of direction is possible because all but two of the enzymatic reactions comprising glycolysis are reversible, and the conversions catalyzed by the two exceptions are rendered functionally reversible by other enzymes (fructose-1,6-bisphosphatase and phosphoenolpyruvate synthetase) that catalyze different irreversible reactions flowing in the opposite direction. About This Pathway The standard glycolysis pathway (glycolysis I) depicts the sugar input into the pathway as glucose. However, the glycolysis pathway is utilized for the degradation of many different types of sugars. This partial depiction of the glycolysis pathway is used with substrates other than glucose, such as D-allose, L-sorbose, D-mannitol, D-sorbitol, D-mannose and sucrose, which are processed into D-fructose-6-phosphate. D-fructose-6-phosphate enters glycolysis and is processed to the end product pyruvate, which is often fermented further into fermentation products such as ethanol, lactate and acetate.
